Pathway: Lysine degradation - Trichomycterus rosablanca
KEGG pathway trn00310
Organism: Trichomycterus rosablanca (Eukaryotes > Animals > Fishes > Siluriformes)
Projected from a reference pathway through KEGG orthologs, so not all of it need apply to this organism.
Class: Metabolism > Amino acid metabolism

[Lysine degradation, lysine => saccharopine => acetoacetyl-CoA (module M00032, complete in this genome)]
Step 1: L-Lysine => N6-(L-1,3-Dicarboxypropyl)-L-lysine. N6-(L-1,3-Dicarboxypropyl)-L-lysine + NADP+ + H2O <=> L-Lysine + 2-Oxoglutarate + NADPH + H+ (R00716, EC 1.5.1.8). Catalysed by alpha-aminoadipic semialdehyde synthase: aass (134310725).
Step 2: N6-(L-1,3-Dicarboxypropyl)-L-lysine <=> L-2-Aminoadipate 6-semialdehyde. N6-(L-1,3-Dicarboxypropyl)-L-lysine + NAD+ + H2O <=> L-Glutamate + L-2-Aminoadipate 6-semialdehyde + NADH + H+ (R02313, EC 1.5.1.9). Catalysed by alpha-aminoadipic semialdehyde synthase: aass.
Step 3: L-2-Aminoadipate 6-semialdehyde => L-2-Aminoadipate. L-2-Aminoadipate 6-semialdehyde + NAD+ + H2O <=> L-2-Aminoadipate + NADH + H+ (R03102, EC 1.2.1.31). Catalysed by aldehyde dehydrogenase family 7 member A1: aldh7a1 (134332216). Alternatively: L-2-Aminoadipate 6-semialdehyde + NADP+ + H2O <=> L-2-Aminoadipate + NADPH + H+ (R03103, EC 1.2.1.31). Catalysed by aldehyde dehydrogenase family 7 member A1: aldh7a1.
Step 4: L-2-Aminoadipate <=> 2-Oxoadipate. L-2-Aminoadipate + 2-Oxoglutarate <=> 2-Oxoadipate + L-Glutamate (R01939, EC 2.6.1.39). Catalysed by kynurenine/2-aminoadipate aminotransferase: 134311723.
Step 5: 2-Oxoadipate + Enzyme N6-(lipoyl)lysine => [Dihydrolipoyllysine-residue succinyltransferase] S-glutaryldihydrolipoyllysine. 2-Oxoadipate + Enzyme N6-(lipoyl)lysine <=> [Dihydrolipoyllysine-residue succinyltransferase] S-glutaryldihydrolipoyllysine + CO2 (R01940, EC 1.2.4.-). Catalysed by 2-oxoadipate dehydrogenase E1 component: dhtkd1 (134311640). Alternatively: 2-Oxoadipate + Thiamin diphosphate <=> 4-Carboxy-1-hydroxybutyryl-ThPP + CO2 (R13166, EC 1.2.4.-). Catalysed by 2-oxoadipate dehydrogenase E1 component: dhtkd1. Then: 4-Carboxy-1-hydroxybutyryl-ThPP + Enzyme N6-(lipoyl)lysine <=> [Dihydrolipoyllysine-residue succinyltransferase] S-glutaryldihydrolipoyllysine + Thiamin diphosphate (R13167, EC 1.2.4.-). Catalysed by 2-oxoadipate dehydrogenase E1 component: dhtkd1.
Step 6: [Dihydrolipoyllysine-residue succinyltransferase] S-glutaryldihydrolipoyllysine => Glutaryl-CoA. Glutaryl-CoA + Enzyme N6-(dihydrolipoyl)lysine <=> CoA + [Dihydrolipoyllysine-residue succinyltransferase] S-glutaryldihydrolipoyllysine (R02571, EC 2.3.1.61). Catalysed by 2-oxoglutarate dehydrogenase E2 component (dihydrolipoamide succinyltransferase): dlst (134325406).
* Alternative to steps 5-6: 2-Oxoadipate => Glutaryl-CoA. 2-Oxoadipate + CoA + NAD+ <=> Glutaryl-CoA + CO2 + NADH + H+ (R01933, EC 1.2.1.-). Catalysed by dihydrolipoyl dehydrogenase: dldh (134310632); 2-oxoglutarate dehydrogenase E2 component (dihydrolipoamide succinyltransferase): dlst; 2-oxoadipate dehydrogenase E1 component: dhtkd1.
Step 7: New starting compound: Enzyme N6-(dihydrolipoyl)lysine => Enzyme N6-(lipoyl)lysine. Enzyme N6-(dihydrolipoyl)lysine + NAD+ <=> Enzyme N6-(lipoyl)lysine + NADH + H+ (R07618, EC 1.8.1.4). Catalysed by dihydrolipoyl dehydrogenase: dldh.
Step 8: From the product of step 6: Glutaryl-CoA => Crotonoyl-CoA. Glutaryl-CoA + Electron-transferring flavoprotein <=> Crotonoyl-CoA + Reduced electron-transferring flavoprotein + CO2 (R02488, EC 1.3.8.6). Catalysed by glutaryl-CoA dehydrogenase: gcdhb (134336083).
Step 9: Crotonoyl-CoA => (S)-3-Hydroxybutanoyl-CoA. (S)-3-Hydroxybutanoyl-CoA <=> Crotonoyl-CoA + H2O (R03026, EC 4.2.1.17). Catalysed by enoyl-CoA hydratase: echs1 (134314286); enoyl-CoA hydratase / 3-hydroxyacyl-CoA dehydrogenase / 3,2-trans-enoyl-CoA isomerase: ehhadh (134324607); enoyl-CoA hydratase / long-chain 3-hydroxyacyl-CoA dehydrogenase: hadhaa (134319837), hadhab (134325601).
Step 10: (S)-3-Hydroxybutanoyl-CoA <=> Acetoacetyl-CoA. (S)-3-Hydroxybutanoyl-CoA + NAD+ <=> Acetoacetyl-CoA + NADH + H+ (R01975, EC 1.1.1.35). Catalysed by 3-hydroxyacyl-CoA dehydrogenase: hadh (134314640); enoyl-CoA hydratase / 3-hydroxyacyl-CoA dehydrogenase / 3,2-trans-enoyl-CoA isomerase: ehhadh.

[Further reactions]
* Acetoacetyl-CoA => Acetyl-CoA. 2 Acetyl-CoA <=> CoA + Acetoacetyl-CoA (R00238, EC 2.3.1.9). Catalysed by acetyl-CoA C-acetyltransferase: acat2 (134320727), acat1 (134332609).
* L-Pipecolate => (S)-2,3,4,5-Tetrahydropyridine-2-carboxylate. L-Pipecolate + Oxygen <=> (S)-2,3,4,5-Tetrahydropyridine-2-carboxylate + Hydrogen peroxide (R02204, EC 1.5.3.7). Catalysed by sarcosine oxidase / L-pipecolate oxidase: pipox (134334359).
* Protein lysine => Procollagen 5-hydroxy-L-lysine. Protein lysine + 2-Oxoglutarate + Oxygen <=> Procollagen 5-hydroxy-L-lysine + Succinate + CO2 (R03376, EC 1.14.11.4). Catalysed by procollagen-lysine,2-oxoglutarate 5-dioxygenase 1: plod1a (134317783); procollagen-lysine,2-oxoglutarate 5-dioxygenase 2: plod2 (134310658); lysyl hydroxylase/galactosyltransferase/glucosyltransferase: plod3 (134333085).
* Procollagen 5-hydroxy-L-lysine => 5-(D-Galactosyloxy)-L-lysine-procollagen. UDP-alpha-D-galactose + Procollagen 5-hydroxy-L-lysine <=> UDP + 5-(D-Galactosyloxy)-L-lysine-procollagen (R03380, EC 2.4.1.50). Catalysed by collagen beta-1,O-galactosyltransferase: colgalt1a (134309194), colgalt2a (134311227), colgalt2b (134317533), 134328302, cercam (134332473); lysyl hydroxylase/galactosyltransferase/glucosyltransferase: plod3.
* L-Hydroxylysine => 5-Phosphooxy-L-lysine. GTP + L-Hydroxylysine <=> GDP + 5-Phosphooxy-L-lysine (R03378, EC 2.7.1.81). Catalysed by hydroxylysine kinase: hykk.2 (134331465).
* 5-Phosphooxy-L-lysine => L-2-Aminoadipate 6-semialdehyde. 5-Phosphooxy-L-lysine + H2O <=> L-2-Aminoadipate 6-semialdehyde + Ammonia + Orthophosphate (R10270, EC 4.2.3.134). Catalysed by 5-phosphonooxy-L-lysine phospho-lyase: phykpl (134334537).
* Protein lysine => Protein N6-methyl-L-lysine. Protein lysine + S-Adenosyl-L-methionine <=> Protein N6-methyl-L-lysine + S-Adenosyl-L-homocysteine (R03875, EC 2.1.1.354, 2.1.1.355, 2.1.1.356, 2.1.1.357, 2.1.1.359, 2.1.1.360, 2.1.1.361, 2.1.1.364, 2.1.1.367, 2.1.1.370, 2.1.1.371, 2.1.1.60). Catalysed by [histone H3]-lysine9 N-methyltransferase (ecotropic virus integration site 1 protein): mecom (134334181); [histone H3]-lysine4 N-trimethyltransferase ASH1L: ash1l (134329971); [histone H3]-lysine4 N-trimethyltransferase MLL1: 134334567; [histone H3]-lysine4 N-trimethyltransferase MLL2: kmt2d (134333770); [histone H3]-lysine4 N-trimethyltransferase MLL3: kmt2ca (134309797), kmt2cb (134312085); [histone H3]-lysine4 N-trimethyltransferase MLL5: kmt2e (134316603); [histone H3]-lysine9 N-trimethyltransferase SUV39H: suv39h1a (134317627), suv39h1b (134317673); [histone H3]-lysine9 N-trimethyltransferase EHMT: ehmt1b (134330115), ehmt2 (134333591), ehmt1a (134335316); [histone H3]-lysine4 N-trimethyltransferase SETD1: setd1a (134300203), setd1bb (134317487), setd1ba (134332879); [histone H3]-lysine36 N-trimethyltransferase: setd2 (134310848); [histone H3]-lysine36 N-dimethyltransferase NSD2: nsd2 (134315098); [histone H3]-lysine4 N-dimethyltransferase / [histone H3]-lysine27 N-dimethyltransferase: nsd3 (134332539); [histone H3]-lysine4/36 N-trimethyltransferase SMYD: smyd1a (134303550), smyd1b (134317562), smyd2b (134319857), smyd3 (134324967), smyd2a (134325130); [histone H3]-lysine79 N-trimethyltransferase: dot1l (134331385); [histone H4]-lysine20 N-methyltransferase SETD8: kmt5aa (134332356), kmt5ab (134335451); [histone H3]-lysine27 N-trimethyltransferase EZH2: ezh2 (134301131); [histone H3]-lysine4 N-methyltransferase: setd7 (134319415); [histone H3]-lysine9 N-trimethyltransferase PRDM2: prdm2b (134301776), prdm2a (134318000); [histone H3]-lysine36 N-dimethyltransferase SETMAR: setmar (134301993); [histone H3]-lysine4 N-trimethyltransferase MLL4: kmt2ba (134329867), kmt2bb (134334871); [histone H3]-lysine36 N-dimethyltransferase NSD1: nsd1a (134301691), nsd1b (134330857); [histone H3]-lysine27 N-trimethyltransferase EZH1: ezh1 (134300051); [histone H3]-lysine9 N-trimethyltransferase SETDB2: setdb2 (134328296); calmodulin-lysine N-methyltransferase: camkmt (134314459); [histone H4]-lysine20 N-methyltransferase PRDM6: prdm6 (134317598); [histone H3]-lysine4 N-trimethyltransferase PRDM7/9: 134314947, 134319638, 134321569, prdm9 (134322161), 134323215, 134324063, 134324460; [histone H3]-lysine9 N-methyltransferase: prdm16 (134318361).
* Protein N6-methyl-L-lysine => Protein N6,N6-dimethyl-L-lysine. S-Adenosyl-L-methionine + Protein N6-methyl-L-lysine <=> S-Adenosyl-L-homocysteine + Protein N6,N6-dimethyl-L-lysine (R04866, EC 2.1.1.354, 2.1.1.355, 2.1.1.356, 2.1.1.357, 2.1.1.359, 2.1.1.360, 2.1.1.362, 2.1.1.370, 2.1.1.371, 2.1.1.60). Catalysed by [histone H3]-lysine4 N-trimethyltransferase ASH1L: ash1l; [histone H3]-lysine4 N-trimethyltransferase MLL1: 134334567; [histone H3]-lysine4 N-trimethyltransferase MLL2: kmt2d; [histone H3]-lysine4 N-trimethyltransferase MLL3: kmt2ca, kmt2cb; [histone H3]-lysine4 N-trimethyltransferase MLL5: kmt2e; [histone H3]-lysine9 N-trimethyltransferase SUV39H: suv39h1a, suv39h1b; [histone H3]-lysine9 N-trimethyltransferase EHMT: ehmt1b, ehmt2, ehmt1a; [histone H3]-lysine4 N-trimethyltransferase SETD1: setd1a, setd1bb, setd1ba; [histone H3]-lysine36 N-trimethyltransferase: setd2; [histone H3]-lysine36 N-dimethyltransferase NSD2: nsd2; [histone H3]-lysine4 N-dimethyltransferase / [histone H3]-lysine27 N-dimethyltransferase: nsd3; [histone H3]-lysine4/36 N-trimethyltransferase SMYD: smyd1a, smyd1b, smyd2b, smyd3, smyd2a; [histone H3]-lysine79 N-trimethyltransferase: dot1l; [histone H4]-N-methyl-L-lysine20 N-methyltransferase: kmt5b (134322785), 134331130, kmt5c (134336286); [histone H3]-lysine27 N-trimethyltransferase EZH2: ezh2; [histone H3]-lysine9 N-trimethyltransferase PRDM2: prdm2b, prdm2a; [histone H3]-lysine36 N-dimethyltransferase SETMAR: setmar; [histone H3]-lysine4 N-trimethyltransferase MLL4: kmt2ba, kmt2bb; [histone H3]-lysine36 N-dimethyltransferase NSD1: nsd1a, nsd1b; [histone H3]-lysine27 N-trimethyltransferase EZH1: ezh1; [histone H3]-lysine9 N-trimethyltransferase SETDB2: setdb2; calmodulin-lysine N-methyltransferase: camkmt; [histone H3]-lysine4 N-trimethyltransferase PRDM7/9: 134314947, 134319638, 134321569, prdm9, 134323215, 134324063, 134324460.
* Protein N6,N6-dimethyl-L-lysine => Protein N6,N6,N6-trimethyl-L-lysine. S-Adenosyl-L-methionine + Protein N6,N6-dimethyl-L-lysine <=> S-Adenosyl-L-homocysteine + Protein N6,N6,N6-trimethyl-L-lysine (R04867, EC 2.1.1.354, 2.1.1.355, 2.1.1.356, 2.1.1.359, 2.1.1.360, 2.1.1.366, 2.1.1.60). Catalysed by [histone H3]-lysine4 N-trimethyltransferase ASH1L: ash1l; [histone H3]-lysine4 N-trimethyltransferase MLL1: 134334567; [histone H3]-lysine4 N-trimethyltransferase MLL2: kmt2d; [histone H3]-lysine4 N-trimethyltransferase MLL3: kmt2ca, kmt2cb; [histone H3]-lysine4 N-trimethyltransferase MLL5: kmt2e; [histone H3]-lysine9 N-trimethyltransferase SUV39H: suv39h1a, suv39h1b; [histone H3]-lysine9 N-trimethyltransferase EHMT: ehmt1b, ehmt2, ehmt1a; [histone H3]-N6,N6-dimethyl-lysine9 N-methyltransferase: setdb1b (134310974), setdb1a (134329935); [histone H3]-lysine4 N-trimethyltransferase SETD1: setd1a, setd1bb, setd1ba; [histone H3]-lysine36 N-trimethyltransferase: setd2; [histone H3]-lysine36 N-dimethyltransferase NSD2: nsd2; [histone H3]-lysine4 N-dimethyltransferase / [histone H3]-lysine27 N-dimethyltransferase: nsd3; [histone H3]-lysine4/36 N-trimethyltransferase SMYD: smyd1a, smyd1b, smyd2b, smyd3, smyd2a; [histone H3]-lysine79 N-trimethyltransferase: dot1l; [histone H3]-lysine27 N-trimethyltransferase EZH2: ezh2; [histone H3]-lysine9 N-trimethyltransferase PRDM2: prdm2b, prdm2a; [histone H3]-lysine4 N-trimethyltransferase MLL4: kmt2ba, kmt2bb; [histone H3]-lysine36 N-dimethyltransferase NSD1: nsd1a, nsd1b; [histone H3]-lysine27 N-trimethyltransferase EZH1: ezh1; [histone H3]-lysine9 N-trimethyltransferase SETDB2: setdb2; calmodulin-lysine N-methyltransferase: camkmt; [histone H3]-lysine4 N-trimethyltransferase PRDM7/9: 134314947, 134319638, 134321569, prdm9, 134323215, 134324063, 134324460.
* N6,N6,N6-Trimethyl-L-lysine => (3S)-3-Hydroxy-N6,N6,N6-trimethyl-L-lysine. N6,N6,N6-Trimethyl-L-lysine + 2-Oxoglutarate + Oxygen <=> (3S)-3-Hydroxy-N6,N6,N6-trimethyl-L-lysine + Succinate + CO2 (R03451, EC 1.14.11.8). Catalysed by trimethyllysine dioxygenase: tmlhe (134330125).
* 4-Trimethylammoniobutanal => 4-Trimethylammoniobutanoate. 4-Trimethylammoniobutanal + NAD+ + H2O <=> 4-Trimethylammoniobutanoate + NADH + H+ (R03283, EC 1.2.1.3, 1.2.1.47). Catalysed by aldehyde dehydrogenase (NAD+): aldh16a1 (134300071), aldh3a2b (134330432), 134334225, 134334432, 134335114; aldehyde dehydrogenase family 9 member A1: aldh9a1b (134312139), aldh9a1a.1 (134318191); aldehyde dehydrogenase family 7 member A1: aldh7a1.
* 4-Trimethylammoniobutanoate => Carnitine. 4-Trimethylammoniobutanoate + 2-Oxoglutarate + Oxygen <=> Carnitine + Succinate + CO2 (R02397, EC 1.14.11.1). Catalysed by gamma-butyrobetaine dioxygenase: bbox1 (134304271).

[Modules complete in this genome]
* Lysine degradation, lysine => saccharopine => acetoacetyl-CoA (M00032)
